UMP biosynthesis via de novo pathway in Hymenobacter glacialis

Class: Pyrimidine metabolism. Proteins placed by automatic annotation (unreviewed entries).

Sub-pathway: (S)-dihydroorotate from bicarbonate
Step 3 of 3: dihydroorotase (EC 3.5.2.3). Genes: pyrC (BEN48_15840, A0A1G1T100)
  (S)-dihydroorotate + H2O = N-carbamoyl-L-aspartate + H(+) [RHEA:24296]

Sub-pathway: orotate from (S)-dihydroorotate (quinone route)
Step 1 of 1: dihydroorotate dehydrogenase (quinone) (EC 1.3.5.2). Genes: pyrD (BEN48_17610, A0A1G1SV21), pyrD (BEN48_15830, A0A1G1T103)
  (S)-dihydroorotate + a quinone = orotate + a quinol [RHEA:30187]

Sub-pathway: UMP from orotate
Step 2 of 2: orotidine-5'-phosphate decarboxylase (EC 4.1.1.23). Genes: BEN48_08405 (A0A1G1TCS2)
  orotidine 5'-phosphate + H(+) = UMP + CO2 [RHEA:11596]

Not placed at a step:
Other members. Genes: BEN48_08400 (A0A1G1TCQ5)
